Sphingolipid metabolism in Metarhizium rileyi

Class: Lipid metabolism. Proteins placed by automatic annotation (unreviewed entries).

Member: sphingolipid 4-desaturase (EC 1.14.19.17). Genes: NOR_06246 (A0A162J4R1)
  an N-acylsphinganine + 2 Fe(II)-[cytochrome b5] + O2 + 2 H(+) = an N-acylsphing-4-enine + 2 Fe(III)-[cytochrome b5] + 2 H2O [RHEA:46544]
Other members. Genes: NOR_01453 (A0A162M2H3), NOR_00343 (A0A162M6Q6), NOR_05258 (A0A167CZ22)
